Folate biosynthesis - Niabella ginsenosidivorans
KEGG pathway nia00790
Organism: Niabella ginsenosidivorans (Prokaryotes > Bacteria > Bacteroidota > Niabella)
Derived from the reference map by orthology, which does not show that the pathway is active here.
Class: Metabolism > Metabolism of cofactors and vitamins

Tetrahydrofolate biosynthesis, GTP => THF (module M00126, partly present)
1. GTP => Formamidopyrimidine nucleoside triphosphate. GTP + H2O <=> Formamidopyrimidine nucleoside triphosphate (R00428, EC 3.5.4.16). Catalysed by GTP cyclohydrolase IA: A8C56_01790.
2. Formamidopyrimidine nucleoside triphosphate => 2,5-Diaminopyrimidine nucleoside triphosphate. Formamidopyrimidine nucleoside triphosphate + H2O <=> 2,5-Diaminopyrimidine nucleoside triphosphate + Formate (R05046, EC 3.5.4.16). Catalysed by GTP cyclohydrolase IA: A8C56_01790.
3. 2,5-Diaminopyrimidine nucleoside triphosphate <=> 2,5-Diamino-6-(5'-triphosphoryl-3',4'-trihydroxy-2'-oxopentyl)-amino-4-oxopyrimidine (R05048, EC 3.5.4.16). Catalysed by GTP cyclohydrolase IA: A8C56_01790.
4. 2,5-Diamino-6-(5'-triphosphoryl-3',4'-trihydroxy-2'-oxopentyl)-amino-4-oxopyrimidine => 7,8-Dihydroneopterin 3'-triphosphate. 7,8-Dihydroneopterin 3'-triphosphate + H2O <=> 2,5-Diamino-6-(5'-triphosphoryl-3',4'-trihydroxy-2'-oxopentyl)-amino-4-oxopyrimidine (R04639, EC 3.5.4.16). Catalysed by GTP cyclohydrolase IA: A8C56_01790.
5. 7,8-Dihydroneopterin 3'-triphosphate => Dihydroneopterin phosphate. Reaction R04638. No gene is listed for this step.
6. Dihydroneopterin phosphate => 7,8-Dihydroneopterin. Reaction R04621. No gene is listed for this step.
7. 7,8-Dihydroneopterin => 6-(Hydroxymethyl)-7,8-dihydropterin. 7,8-Dihydroneopterin <=> Glycolaldehyde + 6-(Hydroxymethyl)-7,8-dihydropterin (R03504, EC 4.1.2.25). Catalysed by 7,8-dihydroneopterin aldolase/epimerase/oxygenase: A8C56_10775.
8. 6-(Hydroxymethyl)-7,8-dihydropterin => 6-Hydroxymethyl-7,8-dihydropterin diphosphate. ATP + 6-(Hydroxymethyl)-7,8-dihydropterin <=> AMP + 6-Hydroxymethyl-7,8-dihydropterin diphosphate (R03503, EC 2.7.6.3). Catalysed by 2-amino-4-hydroxy-6-hydroxymethyldihydropteridine diphosphokinase: A8C56_03320.
9. From the product of step 7: 6-(Hydroxymethyl)-7,8-dihydropterin => Dihydropteroate. 6-(Hydroxymethyl)-7,8-dihydropterin + 4-Aminobenzoate <=> Dihydropteroate + H2O (R03066, EC 2.5.1.15). Catalysed by dihydropteroate synthase: A8C56_10535.
10. From the product of step 8: 6-Hydroxymethyl-7,8-dihydropterin diphosphate => Dihydropteroate. 6-Hydroxymethyl-7,8-dihydropterin diphosphate + 4-Aminobenzoate <=> Diphosphate + Dihydropteroate (R03067, EC 2.5.1.15). Catalysed by dihydropteroate synthase: A8C56_10535.
11. Dihydropteroate => Dihydrofolate. ATP + Dihydropteroate + L-Glutamate <=> ADP + Orthophosphate + Dihydrofolate (R02237, EC 6.3.2.12, 6.3.2.17). Catalysed by dihydrofolate synthase / folylpolyglutamate synthase: A8C56_11945.
12. Dihydrofolate <=> Tetrahydrofolate. Tetrahydrofolate + NAD+ <=> Dihydrofolate + NADH + H+ (R00936, EC 1.5.1.3). Catalysed by dihydrofolate reductase: A8C56_08280. Alternatively: Tetrahydrofolate + NADP+ <=> Dihydrofolate + NADPH + H+ (R00939, EC 1.5.1.3). Catalysed by dihydrofolate reductase: A8C56_08280.

PreQ1 biosynthesis, GTP => 7-Aminomethyl-7-deazaguanine (module M00988, partly present)
1. GTP => Formamidopyrimidine nucleoside triphosphate. Reaction R00428 (A8C56_01790), as in step 1 of module M00126.
2. Formamidopyrimidine nucleoside triphosphate => 2,5-Diaminopyrimidine nucleoside triphosphate. Reaction R05046 (A8C56_01790), as in step 2 of module M00126.
3. 2,5-Diaminopyrimidine nucleoside triphosphate => 2,5-Diamino-6-(5'-triphosphoryl-3',4'-trihydroxy-2'-oxopentyl)-amino-4-oxopyrimidine. Reaction R05048 (A8C56_01790), as in step 3 of module M00126.
4. 2,5-Diamino-6-(5'-triphosphoryl-3',4'-trihydroxy-2'-oxopentyl)-amino-4-oxopyrimidine => 7,8-Dihydroneopterin 3'-triphosphate. Reaction R04639 (A8C56_01790), as in step 4 of module M00126.
5. 7,8-Dihydroneopterin 3'-triphosphate => 6-Carboxy-5,6,7,8-tetrahydropterin. 7,8-Dihydroneopterin 3'-triphosphate + H2O <=> 6-Carboxy-5,6,7,8-tetrahydropterin + Acetaldehyde + Triphosphate (R09959, EC 4.1.2.50). Catalysed by 6-pyruvoyltetrahydropterin/6-carboxytetrahydropterin synthase: A8C56_01795, A8C56_01800.
6. 6-Carboxy-5,6,7,8-tetrahydropterin => 7-Carboxy-7-carbaguanine. 6-Carboxy-5,6,7,8-tetrahydropterin <=> 7-Carboxy-7-carbaguanine + Ammonia (R10002, EC 4.3.99.3). Catalysed by 7-carboxy-7-deazaguanine synthase: A8C56_15530.
7. 7-Carboxy-7-carbaguanine => 7-Cyano-7-carbaguanine. Reaction R09978. No gene is listed for this step.
8. 7-Cyano-7-carbaguanine => 7-Aminomethyl-7-carbaguanine. Reaction R07605. No gene is listed for this step.

Molybdenum cofactor biosynthesis, GTP => molybdenum cofactor (module M00880, partly present)
1. GTP => (8S)-3',8-Cyclo-7,8-dihydroguanosine 5'-triphosphate. GTP + S-Adenosyl-L-methionine + Reduced acceptor <=> (8S)-3',8-Cyclo-7,8-dihydroguanosine 5'-triphosphate + 5'-Deoxyadenosine + L-Methionine + Acceptor (R09394, EC 4.1.99.22). Catalysed by GTP 3',8-cyclase: A8C56_05545.
2. (8S)-3',8-Cyclo-7,8-dihydroguanosine 5'-triphosphate => Precursor Z. (8S)-3',8-Cyclo-7,8-dihydroguanosine 5'-triphosphate + H2O <=> Precursor Z + Diphosphate (R11372, EC 4.6.1.17). Catalysed by cyclic pyranopterin monophosphate synthase: A8C56_05535.
3. Precursor Z => Molybdopterin. Precursor Z + 2 Thiocarboxy-[sulfur-carrier protein] <=> Molybdopterin + 2 Sulfur-carrier protein (R09395, EC 2.8.1.12). Catalysed by molybdopterin synthase catalytic subunit: A8C56_05485.
4. Molybdopterin => Adenylated molybdopterin. Reaction R09726. No gene is listed for this step.
5. Adenylated molybdopterin => Molybdoenzyme molybdenum cofactor. Adenylated molybdopterin + Molybdate <=> Molybdoenzyme molybdenum cofactor + AMP + H2O (R09735, EC 2.10.1.1). Catalysed by molybdopterin molybdotransferase: A8C56_05540.

Further reactions
GTP => 2,5-Diamino-6-(5-phospho-D-ribosylamino)pyrimidin-4(3H)-one. GTP + 4 H2O <=> Formate + 2,5-Diamino-6-(5-phospho-D-ribosylamino)pyrimidin-4(3H)-one + 2 Orthophosphate (R00425, EC 3.5.4.25). Catalysed by 3,4-dihydroxy 2-butanone 4-phosphate synthase / GTP cyclohydrolase II: A8C56_17410.
7,8-Dihydroneopterin 3'-triphosphate => 6-Pyruvoyltetrahydropterin. 7,8-Dihydroneopterin 3'-triphosphate <=> 6-Pyruvoyltetrahydropterin + Triphosphate (R04286, EC 4.2.3.12). Catalysed by 6-pyruvoyltetrahydropterin/6-carboxytetrahydropterin synthase: A8C56_01795, A8C56_01800.
7,8-Dihydroneopterin => 7,8-Dihydroxanthopterin. 7,8-Dihydroneopterin + Oxygen <=> 7,8-Dihydroxanthopterin + Formate + Glycolaldehyde (R11037, EC 1.13.11.81). Catalysed by 7,8-dihydroneopterin aldolase/epimerase/oxygenase: A8C56_10775.
7,8-Dihydroneopterin <=> 7,8-Dihydromonapterin (R11073, EC 5.1.99.8). Catalysed by 7,8-dihydroneopterin aldolase/epimerase/oxygenase: A8C56_10775.
Dihydrofolate <=> Folate. Dihydrofolate + NAD+ <=> Folate + NADH + H+ (R02235, EC 1.5.1.3). Catalysed by dihydrofolate reductase: A8C56_08280.
Folate => Tetrahydrofolate. Tetrahydrofolate + 2 NAD+ <=> Folate + 2 NADH + 2 H+ (R00937, EC 1.5.1.3). Catalysed by dihydrofolate reductase: A8C56_08280.
Tetrahydrofolate <=> THF-L-glutamate. ATP + Tetrahydrofolate + L-Glutamate <=> ADP + Orthophosphate + THF-L-glutamate (R00942, EC 6.3.2.17). Catalysed by dihydrofolate synthase / folylpolyglutamate synthase: A8C56_11945.
Folate => Tetrahydrofolate. Tetrahydrofolate + 2 NADP+ <=> Folate + 2 NADPH + 2 H+ (R00940, EC 1.5.1.3). Catalysed by dihydrofolate reductase: A8C56_08280.
Dihydrofolate <=> Folate. Dihydrofolate + NADP+ <=> Folate + NADPH + H+ (R02236, EC 1.5.1.3). Catalysed by dihydrofolate reductase: A8C56_08280.
4a-Hydroxytetrahydrobiopterin => Dihydrobiopterin. 4a-Hydroxytetrahydrobiopterin <=> Dihydrobiopterin + H2O (R04734, EC 4.2.1.96). Catalysed by 4a-hydroxytetrahydrobiopterin dehydratase: A8C56_20315.
7,8-Dihydrobiopterin => Tetrahydrobiopterin. Tetrahydrobiopterin + NADP+ <=> 7,8-Dihydrobiopterin + NADPH + H+ (R11765, EC 1.5.1.3). Catalysed by dihydrofolate reductase: A8C56_08280.
Molybdoenzyme molybdenum cofactor => Guanylyl molybdenum cofactor. Molybdoenzyme molybdenum cofactor + GTP <=> Guanylyl molybdenum cofactor + Diphosphate (R11581, EC 2.7.7.77). Catalysed by molybdenum cofactor guanylyltransferase: A8C56_05530.
Chorismate => 4-Amino-4-deoxychorismate. Chorismate + L-Glutamine <=> 4-Amino-4-deoxychorismate + L-Glutamate (R01716, EC 2.6.1.85). Catalysed by para-aminobenzoate synthetase component I: A8C56_12205.
THF-polyglutamate <=> THF-polyglutamate. ATP + THF-polyglutamate(n) + L-Glutamate <=> ADP + Orthophosphate + THF-polyglutamate(n+1) (R04241, EC 6.3.2.17). Catalysed by dihydrofolate synthase / folylpolyglutamate synthase: A8C56_11945.
